Organism: Malus domestica
Source: MapMan bin assignment (PLAZA 5.0)

Genes assigned to this bin (1):
- MD09G1241100

MapMan bin: RNA processing > organelle machinery > pre-mRNA splicing > mitochondrial RNA splicing > splicing factor (MID1)
Identifier: 16.11.4.2.4
Parent bin: RNA processing > organelle machinery > pre-mRNA splicing > mitochondrial RNA splicing
